L-ascorbate biosynthesis II (plants, L-gulose pathway)

Organism: Brachypodium distachyon
Source: BrachypodiumCyc table of 20230103 (computationally predicted pathway/genome database)

Reactions in order:
1. GDP-α-D-mannose <=> GDP-β-L-gulose (EC 5.1.3; RXN-7771)
   enzyme: GDP-mannose 3,5-epimerase, encoded by Bradi3g26860
2. GDP-β-L-gulose + phosphate => H+ + β-L-gulose 1-phosphate + GDP (EC 2.7.7; RXN4FS-8)
   no enzyme is linked to this step in the database
3. β-L-gulose 1-phosphate + H2O => L-gulopyranose + phosphate (EC 3.1.3; RXN4FS-9)
   enzyme: enzyme, encoded by Bradi3g33880, Bradi3g13680, Bradi2g49310, Bradi1g51860, Bradi1g51840, Bradi1g41820
4. L-gulopyranose + NAD+ => L-gulono-1,4-lactone + NADH + H+ (EC 1.1.1; RXN4FS-10)
   no enzyme is linked to this step in the database
5. L-gulono-1,4-lactone + 2 oxidized c-type cytochrome => L-ascorbate + 2 reduced c-type cytochrome + 3 H+ (EC 1.3.2; RXN-14395)
   no enzyme is linked to this step in the database

Genes (7): Bradi3g26860, Bradi3g33880, Bradi3g13680, Bradi2g49310, Bradi1g51860, Bradi1g51840, Bradi1g41820

Identifier: PWY4FS-11
Synonyms: vitamin C biosynthesis; L-ascorbic acid biosynthesis II
Pathway class: Ascorbate Biosynthesis
Evidence in the reference record: computational

Summary (from the reference record of this pathway):
Ascorbate (vitamin C) is an important antioxidant and an enzyme cofactor. Higher plants and higher animals (but not humans) can synthesize ascorbate. Plants provide the major dietary vitamin C source for humans. The plant ascorbate biosynthesis pathways have only been recently proposed. They differ from what was found in mammals. About the different routes of ascorbate biosynthesis in plants: The existence of alternative routes in plants and the contribution of each route to ascorbate biosynthesis in vivo have been under debate. Wheeler et al originally proposed a so called linear L-galactose pathway (see L-ascorbate biosynthesis I (plants, L-galactose pathway)) that will require PMI (phosphomannose isomerase), PMM (phosphomannomutase) and VTC1 (GDP-D-mannose pyrophosphorylase) among the others [PMID 9620799]. The failure of detecting PMI activity in many plants in the past has prompted the search for alternative routes and the subsequent proposal of the L-gulose pathway (depicted here) [PMID 12954627], VTC2 cycle (see VTC2 cycle) [PMID 17485667], and extended VTC2 cycle (see extended VTC2 cycle) [PMID 17950389]. However, the recent detection of PMI activity in Arabidopsis, the lower ascorbate contents observed in a PMI silencing line of tobacco, and conversely the higher ascorbate contents obtained in a PMI over-expressing line, and the lower ascorbate levels in the Arabidopsis VTC1 mutants all argue in favor of the linear L-galactose pathway (reviewed in [PMID 18824398]). Another controversial is on VTC2/VTC5. Two activities of VTC2 have been reported, GDP-L-galactose phosphorylase and GDP-L-galactose: hexose-1-P guanylyltransferase. One study suggested the major activity of VTC2 being the guanylyltransferase activity [PMID 17485667], whereas another study suggested phosphorylase being the major activity of VTC2 [PMID 17462988]. The guanylyltransferase activity is critical for the VTC2 cycle and the extended VTC2 cycle. Nonetheless, both activities lead to the formation of L-galactose-1-P, an intermediate in the L-galactose pathway. Arabidopsis double mutants of VTC2/VTC5 are seedling lethal, which can be rescued by supplementation with L-galactose [PMID 17877701]. It demonstrates that the L-galactose pathway is a critical source of ascorbate, at least in Arabidopsis. The extended VTC2 cycle, includes an extra yet unidentified enzyme in comparison with the VTC2 cycle. The putative GDP-D-mannose 2"-epimerase catalyzes the reversible conversion of GDP-D-glucose to GDP-D-mannose. GDP-D-glucose, that can be formed by VTC2, strongly inhibits the GDP-D-mannose 3",5"-epimerase, another enzyme in the VTC2 cycle. Thus, the conversion of the "toxic" GDP-D-glucose by the extended VTC2 cycle puts the pathway in favor over the original VTC2 cycle (reviewed in [PMID 17950389]). In addition, the extended VTC2 cycle can make direct use of D-glucose-1-P which is derived from photosynthesis. The intermediate GDP-sugars in ascorbate biosynthesis are also substrates for cell wall polysaccharides and protein glycosylation. About this pathway: GDP-D-mannose 3",5"-epimerase converts GDP-D-mannose not only to GDP-L-galactose, an intermediate in the L-galactose pathway, but also to GDP-L-gulose. This finding prompted the proposal of the L-gulose pathway. Further more, feeding Arabidopsis cells with L-gulose or L-gulose-1,4-lactone increased ascorbate level. It again supports the existence of the L-gulose route [PMID 12954627]. The L-galactose dehydrogenase purified from pea was shown active with L-gulose, although the enzyme's substrate specificity with L-gulose (Km= 3.7 mM) was very low comparing with its preferred substrate L-galactose (Km= 0.43 mM) [PMID 12047629]. It remains to be determined whether it is has a biological role in the L-gulose pathway. L-gulose-1,4-lactone dehydrogenase activity was detected in potato tubers, in both the mitochondrial and cytosolic cell fractions [PMID 12954627].
